# Arginine and proline metabolism - Methylorubrum extorquens DM4
KEGG pathway mdi00330
Organism: Methylorubrum extorquens DM4 (Prokaryotes > Bacteria > Alphaproteobacteria > Methylorubrum)
Derived from the reference map by orthology, which does not show that the pathway is active here.
Class: Metabolism > Amino acid metabolism

## Proline biosynthesis, glutamate => proline (module M00015, complete in this genome)
(1) L-Glutamate => L-Glutamyl 5-phosphate. ATP + L-Glutamate <=> ADP + L-Glutamyl 5-phosphate (R00239, EC 2.7.2.11). Catalysed by glutamate 5-kinase: proB (METDI3635).
(2) L-Glutamyl 5-phosphate => L-Glutamate 5-semialdehyde. L-Glutamate 5-semialdehyde + Orthophosphate + NADP+ <=> L-Glutamyl 5-phosphate + NADPH + H+ (R03313, EC 1.2.1.41). Catalysed by glutamate-5-semialdehyde dehydrogenase: proA (METDI3636).
(3) L-Glutamate 5-semialdehyde <=> (S)-1-Pyrroline-5-carboxylate. L-Glutamate 5-semialdehyde <=> (S)-1-Pyrroline-5-carboxylate + H2O (R03314). Non-enzymatic.
(4) (S)-1-Pyrroline-5-carboxylate <=> L-Proline. L-Proline + NADP+ <=> (S)-1-Pyrroline-5-carboxylate + NADPH + H+ (R01251, EC 1.5.1.2). Catalysed by pyrroline-5-carboxylate reductase: proC (METDI4732).

## Polyamine biosynthesis, arginine => ornithine => putrescine (module M00134, complete in this genome)
(1) L-Arginine => L-Ornithine. L-Arginine + H2O <=> L-Ornithine + Urea (R00551, EC 3.5.3.1). Catalysed by arginase: rocF (METDI0516).
(2) L-Ornithine => Putrescine. L-Ornithine <=> Putrescine + CO2 (R00670, EC 4.1.1.17). Catalysed by ornithine decarboxylase: METDI1141, METDI2810.

## Proline degradation, proline => glutamate (module M00970, complete in this genome)
(1) L-Proline => (S)-1-Pyrroline-5-carboxylate. L-Proline + Quinone <=> (S)-1-Pyrroline-5-carboxylate + Hydroquinone (R01253, EC 1.5.5.2). Catalysed by RHH-type transcriptional regulator, proline utilization regulon repressor / proline dehydrogenase / delta 1-pyrroline-5-carboxylate dehydrogenase: putA (METDI0194).
(2) (S)-1-Pyrroline-5-carboxylate <=> L-Glutamate 5-semialdehyde. L-Glutamate 5-semialdehyde <=> (S)-1-Pyrroline-5-carboxylate + H2O (R03314). Non-enzymatic.
(3) L-Glutamate 5-semialdehyde => L-Glutamate. L-Glutamate 5-semialdehyde + NADP+ + H2O <=> L-Glutamate + NADPH + H+ (R13148, EC 1.2.1.88). Catalysed by RHH-type transcriptional regulator, proline utilization regulon repressor / proline dehydrogenase / delta 1-pyrroline-5-carboxylate dehydrogenase: putA.

## Further reactions
- N-Acetylputrescine => N4-Acetylaminobutanal. N-Acetylputrescine + H2O + Oxygen <=> N4-Acetylaminobutanal + Ammonia + Hydrogen peroxide (R04025, EC 1.4.3.4). Catalysed by monoamine oxidase: METDI5413.
- L-Arginine <=> Guanidinoacetate. L-Arginine + Glycine <=> L-Ornithine + Guanidinoacetate (R00565, EC 2.1.4.1). Catalysed by glycine amidinotransferase: gatm (METDI4255).
- (S)-1-Pyrroline-5-carboxylate <=> L-Proline. L-Proline + NAD+ <=> (S)-1-Pyrroline-5-carboxylate + NADH + H+ (R01248, EC 1.5.1.2). Catalysed by pyrroline-5-carboxylate reductase: proC.
- 4-Guanidinobutanamide => 4-Guanidinobutanoate. 4-Guanidinobutanamide + H2O <=> 4-Guanidinobutanoate + Ammonia (R03180, EC 3.5.1.4). Catalysed by amidase: METDI2014, amiE (METDI4174).
- 4-Aminobutanoate => 4-Guanidinobutanoate. L-Arginine + 4-Aminobutanoate <=> L-Ornithine + 4-Guanidinobutanoate (R01989, EC 2.1.4.1). Catalysed by glycine amidinotransferase: gatm.
- Putrescine => N-Acetylputrescine. Acetyl-CoA + Putrescine <=> CoA + N-Acetylputrescine (R01154, EC 2.3.1.57). Catalysed by diamine N-acetyltransferase: speG (METDI3468).
- Creatinine <=> Creatine. Creatinine + H2O <=> Creatine (R01884, EC 3.5.2.10). Catalysed by creatinine amidohydrolase: METDI2386, METDI2905, METDI4691.
- Creatinine => N-Methylhydantoin. Creatinine + H2O <=> N-Methylhydantoin + Ammonia (R02922, EC 3.5.4.21). Catalysed by cytosine/creatinine deaminase: METDI2397.
- L-Glutamate 5-semialdehyde => L-Glutamate. L-Glutamate 5-semialdehyde + NAD+ + H2O <=> L-Glutamate + NADH + H+ (R00245, EC 1.2.1.88). Catalysed by RHH-type transcriptional regulator, proline utilization regulon repressor / proline dehydrogenase / delta 1-pyrroline-5-carboxylate dehydrogenase: putA.
- (S)-1-Pyrroline-5-carboxylate => L-Glutamate. (S)-1-Pyrroline-5-carboxylate + NAD+ + 2 H2O <=> L-Glutamate + NADH + H+ (R00707, EC 1.2.1.88). Catalysed by RHH-type transcriptional regulator, proline utilization regulon repressor / proline dehydrogenase / delta 1-pyrroline-5-carboxylate dehydrogenase: putA.
- L-1-Pyrroline-3-hydroxy-5-carboxylate => Hydroxyproline. Hydroxyproline + NAD+ <=> L-1-Pyrroline-3-hydroxy-5-carboxylate + NADH + H+ (R03291, EC 1.5.1.2). Catalysed by pyrroline-5-carboxylate reductase: proC.
- L-1-Pyrroline-3-hydroxy-5-carboxylate => Hydroxyproline. Hydroxyproline + NADP+ <=> L-1-Pyrroline-3-hydroxy-5-carboxylate + NADPH + H+ (R03293, EC 1.5.1.2). Catalysed by pyrroline-5-carboxylate reductase: proC.
- L-4-Hydroxyglutamate semialdehyde => L-erythro-4-Hydroxyglutamate. L-erythro-4-Hydroxyglutamate + NADH + H+ <=> L-4-Hydroxyglutamate semialdehyde + NAD+ + H2O (R05051, EC 1.2.1.88). Catalysed by RHH-type transcriptional regulator, proline utilization regulon repressor / proline dehydrogenase / delta 1-pyrroline-5-carboxylate dehydrogenase: putA.
- L-erythro-4-Hydroxyglutamate => (4R)-4-Hydroxy-2-oxoglutarate. L-erythro-4-Hydroxyglutamate + 2-Oxoglutarate <=> (4R)-4-Hydroxy-2-oxoglutarate + L-Glutamate (R05052, EC 2.6.1.1). Catalysed by aspartate aminotransferase: aatA (METDI2836).
- L-erythro-4-Hydroxyglutamate => (4R)-4-Hydroxy-2-oxoglutarate. D-Aspartate + (4R)-4-Hydroxy-2-oxoglutarate <=> Oxaloacetate + L-erythro-4-Hydroxyglutamate (R05053, EC 2.6.1.21). Catalysed by D-alanine transaminase: METDI1145.
- L-1-Pyrroline-3-hydroxy-5-carboxylate => L-erythro-4-Hydroxyglutamate. L-1-Pyrroline-3-hydroxy-5-carboxylate + NAD+ + 2 H2O <=> L-erythro-4-Hydroxyglutamate + NADH + H+ (R04444, EC 1.2.1.88). Catalysed by RHH-type transcriptional regulator, proline utilization regulon repressor / proline dehydrogenase / delta 1-pyrroline-5-carboxylate dehydrogenase: putA.
- L-1-Pyrroline-3-hydroxy-5-carboxylate => L-erythro-4-Hydroxyglutamate. L-1-Pyrroline-3-hydroxy-5-carboxylate + NADP+ + 2 H2O <=> L-erythro-4-Hydroxyglutamate + NADPH + H+ (R04445, EC 1.2.1.88). Catalysed by RHH-type transcriptional regulator, proline utilization regulon repressor / proline dehydrogenase / delta 1-pyrroline-5-carboxylate dehydrogenase: putA.
- L-Ornithine <=> L-Proline. L-Ornithine <=> L-Proline + Ammonia (R00671, EC 4.3.1.12). Catalysed by ornithine cyclodeaminase: arcB (METDI3569).

## Modules complete in this genome
- Polyamine biosynthesis, arginine => ornithine => putrescine (M00134)
- GABA biosynthesis, eukaryotes, putrescine => GABA (M00135)
- Proline biosynthesis, glutamate => proline (M00015)
- Proline degradation, proline => glutamate (M00970)
